Lipopolysaccharide biosynthesis in Neobacillus cucumis

Class: Bacterial outer membrane biogenesis. Proteins placed by automatic annotation (unreviewed entries).

Member: 3-deoxy-8-phosphooctulonate synthase (EC 2.5.1.55). Genes: kdsA (CVD27_24860, A0A2N5H7J7)
  D-arabinose 5-phosphate + phosphoenolpyruvate + H2O = 3-deoxy-alpha-D-manno-2-octulosonate-8-phosphate + phosphate [RHEA:14053]
